Protein biosynthesis > translation initiation > mRNA loading > eIF-iso4F unwinding complex
Brassica oleracea, MapMan bin assignment (PLAZA 5.0)

Identifier: 17.4.2.4
Parent bin: Protein biosynthesis > translation initiation > mRNA loading
Child terms with annotated genes: Protein biosynthesis > translation initiation > mRNA loading > eIF-iso4F unwinding complex > component eIF-iso4E (3); Protein biosynthesis > translation initiation > mRNA loading > eIF-iso4F unwinding complex > component eIF-iso4G (3)

Protein biosynthesis > translation initiation > mRNA loading > eIF-iso4F unwinding complex > component eIF-iso4E (3):
BolC4t25909H BolC6t36933H BolC8t48029H

Protein biosynthesis > translation initiation > mRNA loading > eIF-iso4F unwinding complex > component eIF-iso4G (3):
BolC1t00806H, BolC2t07498H, BolC7t46274H
